Pantothenate and CoA biosynthesis - Serpentinimonas raichei
KEGG pathway cbaa00770
Organism: Serpentinimonas raichei (Prokaryotes > Bacteria > Betaproteobacteria > Serpentinimonas)
Genes are placed on KEGG's reference pathway by orthology. The organism may not use every step.
Class: Metabolism > Metabolism of cofactors and vitamins

Coenzyme A biosynthesis, pantothenate => CoA (module M00120, complete in this genome):
Step 1: Pantothenate => D-4'-Phosphopantothenate. ATP + Pantothenate <=> ADP + D-4'-Phosphopantothenate (R03018, EC 2.7.1.33). Catalysed by type III pantothenate kinase: SRAA_0253.
Step 2: D-4'-Phosphopantothenate => (R)-4'-Phosphopantothenoyl-L-cysteine. CTP + D-4'-Phosphopantothenate + L-Cysteine <=> CMP + Diphosphate + (R)-4'-Phosphopantothenoyl-L-cysteine (R04231, EC 6.3.2.5). Catalysed by phosphopantothenoylcysteine decarboxylase / phosphopantothenate---cysteine ligase: dfp (SRAA_1149).
Step 3: (R)-4'-Phosphopantothenoyl-L-cysteine => Pantetheine 4'-phosphate. (R)-4'-Phosphopantothenoyl-L-cysteine <=> Pantetheine 4'-phosphate + CO2 (R03269, EC 4.1.1.36). Catalysed by phosphopantothenoylcysteine decarboxylase / phosphopantothenate---cysteine ligase: dfp.
Step 4: Pantetheine 4'-phosphate <=> Dephospho-CoA. ATP + Pantetheine 4'-phosphate <=> Diphosphate + Dephospho-CoA (R03035, EC 2.7.7.3). Catalysed by pantetheine-phosphate adenylyltransferase: SRAA_1119.
Step 5: Dephospho-CoA => CoA. ATP + Dephospho-CoA <=> ADP + CoA (R00130, EC 2.7.1.24). Catalysed by dephospho-CoA kinase: SRAA_0121.

Pantothenate biosynthesis, valine/L-aspartate => pantothenate (module M00119, partly present):
Step 1: L-Valine <=> 3-Methyl-2-oxobutanoic acid. L-Valine + 2-Oxoglutarate <=> 3-Methyl-2-oxobutanoic acid + L-Glutamate (R01214, EC 2.6.1.42). Catalysed by branched-chain amino acid aminotransferase: SRAA_0331.
Step 2: 3-Methyl-2-oxobutanoic acid => 2-Dehydropantoate. 5,10-Methylenetetrahydrofolate + 3-Methyl-2-oxobutanoic acid + H2O <=> Tetrahydrofolate + 2-Dehydropantoate (R01226, EC 2.1.2.11). Catalysed by 3-methyl-2-oxobutanoate hydroxymethyltransferase: SRAA_0845.
Step 3: 2-Dehydropantoate <=> (R)-Pantoate. Reaction R02472. No gene is listed for this step.
Step 4: New starting compound: L-Aspartate => beta-Alanine. L-Aspartate <=> beta-Alanine + CO2 (R00489, EC 4.1.1.11). Catalysed by aspartate 1-decarboxylase: SRAA_1164.
Step 5: (R)-Pantoate + beta-Alanine => Pantothenate. ATP + (R)-Pantoate + beta-Alanine <=> AMP + Diphosphate + Pantothenate (R02473, EC 6.3.2.1). Catalysed by pantoate--beta-alanine ligase: SRAA_0844.

Further reactions:
  CoA + Apo-[acyl-carrier protein] => Acyl-carrier protein + Adenosine 3',5'-bisphosphate. CoA + Apo-[acyl-carrier protein] <=> Adenosine 3',5'-bisphosphate + Acyl-carrier protein (R01625, EC 2.7.8.7). Catalysed by holo-[acyl-carrier protein] synthase: acpS (SRAA_1706).
  Pyruvate => (S)-2-Acetolactate. (S)-2-Acetolactate + CO2 <=> 2 Pyruvate (R00226, EC 2.2.1.6). Catalysed by acetolactate synthase I/II/III large subunit: ilvB (SRAA_1581), SRAA_0823, SRAA_1421; acetolactate synthase I/III small subunit: ilvH (SRAA_1580).
  (S)-2-Acetolactate => (R)-2,3-Dihydroxy-3-methylbutanoate. (R)-2,3-Dihydroxy-3-methylbutanoate + NADP+ <=> (S)-2-Acetolactate + NADPH + H+ (R04439, EC 1.1.1.86). Catalysed by ketol-acid reductoisomerase: ilvC (SRAA_1579).
  (R)-2,3-Dihydroxy-3-methylbutanoate => 3-Methyl-2-oxobutanoic acid. (R)-2,3-Dihydroxy-3-methylbutanoate <=> 3-Methyl-2-oxobutanoic acid + H2O (R04441, EC 4.2.1.9). Catalysed by dihydroxy-acid dehydratase: ilvD (SRAA_0847).
  Pantetheine => Pantetheine 4'-phosphate. ATP + Pantetheine <=> ADP + Pantetheine 4'-phosphate (R02971, EC 2.7.1.33). Catalysed by type III pantothenate kinase: SRAA_0253.
  N-((R)-Pantothenoyl)-L-cysteine => (R)-4'-Phosphopantothenoyl-L-cysteine. ATP + N-((R)-Pantothenoyl)-L-cysteine <=> ADP + (R)-4'-Phosphopantothenoyl-L-cysteine (R04391, EC 2.7.1.33). Catalysed by type III pantothenate kinase: SRAA_0253.

Modules complete in this genome:
  Valine/isoleucine biosynthesis, pyruvate => valine / 2-oxobutanoate => isoleucine (M00019)
  Coenzyme A biosynthesis, pantothenate => CoA (M00120)
